# Pentose and glucuronate interconversions - Trachemys scripta elegans (red-eared slider)
KEGG pathway tst00040
Organism: Trachemys scripta elegans (red-eared slider) (Eukaryotes > Animals > Reptiles > Testudines)
Genes are placed on KEGG's reference pathway by orthology. The organism may not use every step.
Class: Metabolism > Carbohydrate metabolism

Ascorbate biosynthesis, animals, glucose-1P => ascorbate (module M00129, complete in this genome)
Step 1: D-Glucose 1-phosphate => UDP-glucose. UTP + D-Glucose 1-phosphate <=> Diphosphate + UDP-glucose (R00289, EC 2.7.7.9). Catalysed by UTP--glucose-1-phosphate uridylyltransferase: UGP2 (117874264).
Step 2: UDP-glucose <=> UDP-glucuronate. UDP-glucose + H2O + 2 NAD+ <=> UDP-glucuronate + 2 NADH + 2 H+ (R00286, EC 1.1.1.22). Catalysed by UDPglucose 6-dehydrogenase: UGDH (117877972).
Step 3: UDP-glucuronate <=> beta-D-Glucuronoside. UDP-glucuronate + ROH <=> UDP + beta-D-Glucuronoside (R01383, EC 2.4.1.17). Catalysed by glucuronosyltransferase: 117878009, 117884789.
Step 4: beta-D-Glucuronoside => D-Glucuronate. H2O + beta-D-Glucuronoside <=> D-Glucuronate + Alcohol (R01478, EC 3.2.1.31). Catalysed by beta-glucuronidase: GUSB (117867506); klotho: KL (117871051).
Step 5: D-Glucuronate <=> L-Gulonate. L-Gulonate + NADP+ <=> D-Glucuronate + NADPH + H+ (R01481, EC 1.1.1.2). Catalysed by alcohol dehydrogenase (NADP+): AKR1A1 (117881801).
Step 6: L-Gulonate => L-Gulono-1,4-lactone. L-Gulono-1,4-lactone + H2O <=> L-Gulonate (R02933, EC 3.1.1.17). Catalysed by gluconolactonase: 117870589, 117870611.
Step 7: L-Gulono-1,4-lactone => Ascorbate. L-Gulono-1,4-lactone + Oxygen <=> L-xylo-Hexulonolactone + Hydrogen peroxide (R03184, EC 1.1.3.8). Catalysed by L-gulonolactone oxidase: 117871397. Then: Ascorbate <=> L-xylo-Hexulonolactone (R00647). Non-enzymatic. Alternatively: L-Gulono-1,4-lactone + Oxygen <=> Ascorbate + Hydrogen peroxide (R10053, EC 1.1.3.8). Catalysed by L-gulonolactone oxidase: 117871397.

Glucuronate pathway (uronate pathway) (module M00014, partly present)
Step 1: UDP-glucose <=> UDP-glucuronate. Reaction R00286 (UGDH), as in step 2 of module M00129.
Step 2: UDP-glucuronate <=> beta-D-Glucuronoside. Reaction R01383 (117878009, 117884789), as in step 3 of module M00129.
Step 3: beta-D-Glucuronoside => D-Glucuronate. Reaction R01478 (GUSB, KL), as in step 4 of module M00129.
Step 4: D-Glucuronate <=> L-Gulonate. Reaction R01481 (AKR1A1), as in step 5 of module M00129.
Step 5: L-Gulonate <=> 3-Dehydro-L-gulonate. L-Gulonate + NAD+ <=> 3-Dehydro-L-gulonate + NADH + H+ (R02640, EC 1.1.1.45). Catalysed by L-gulonate 3-dehydrogenase: CRYL1 (117871124).
Step 6: 3-Dehydro-L-gulonate <=> L-Xylulose. 3-Dehydro-L-gulonate <=> L-Xylulose + CO2 (R01905, EC 4.1.1.34). Catalysed by dehydro-L-gulonate decarboxylase: BKGD (117871217).
Step 7: L-Xylulose <=> Xylitol. Reaction R01904. No gene is listed for this step.
Step 8: Xylitol <=> D-Xylulose. Xylitol + NAD+ <=> D-Xylulose + NADH + H+ (R01896, EC 1.1.1.14). Catalysed by L-iditol 2-dehydrogenase: SORD (117883698).
Step 9: D-Xylulose <=> D-Xylulose 5-phosphate. ATP + D-Xylulose <=> ADP + D-Xylulose 5-phosphate (R01639, EC 2.7.1.17). Catalysed by xylulokinase: XYLB (117872010).

Further reactions
Xylitol <=> D-Xylose. Xylitol + NADP+ <=> D-Xylose + NADPH + H+ (R01431, EC 1.1.1.21). Catalysed by aldehyde reductase: 117882871, 117882887, 117882897.
D-Xylose => D-Xylonolactone. D-Xylose + NADP+ <=> D-Xylonolactone + NADPH + H+ (R01430, EC 1.1.1.179). Catalysed by dihydrodiol dehydrogenase / D-xylose 1-dehydrogenase (NADP): DHDH (117888429).
D-Ribulose 5-phosphate <=> D-Xylulose 5-phosphate (R01529, EC 5.1.3.1). Catalysed by ribulose-phosphate 3-epimerase: RPE (117885246).
D-Ribulose <=> D-Ribulose 5-phosphate. ATP + D-Ribulose <=> ADP + D-Ribulose 5-phosphate (R01526, EC 2.7.1.47). Catalysed by D-ribulokinase: FGGY (117881381).
L-Arabitol <=> L-Arabinose. L-Arabitol + NAD+ <=> L-Arabinose + NADH + H+ (R01758, EC 1.1.1.21). Catalysed by aldehyde reductase: 117882871, 117882887, 117882897.
L-Arabitol <=> L-Arabinose. L-Arabitol + NADP+ <=> L-Arabinose + NADPH + H+ (R01759, EC 1.1.1.21). Catalysed by aldehyde reductase: 117882871, 117882887, 117882897.
D-Ribitol 5-phosphate <=> CDP-ribitol. CTP + D-Ribitol 5-phosphate <=> Diphosphate + CDP-ribitol (R02921, EC 2.7.7.40). Catalysed by D-ribitol-5-phosphate cytidylyltransferase: CRPPA (117872271).

Modules complete in this genome
Ascorbate biosynthesis, animals, glucose-1P => ascorbate (M00129)
